# Glycolysis / Gluconeogenesis - Virgibacillus natechei
KEGG pathway vnt00010
Organism: Virgibacillus natechei (Prokaryotes > Bacteria > Bacilli > Virgibacillus)
The steps and any description are KEGG's general ones. This genome's genes are matched to them by orthology.
Only part of this genome's gene assignments is listed here.
Class: Metabolism > Carbohydrate metabolism

Glycolysis is the process of converting glucose into pyruvate and generating small amounts of ATP (energy) and NADH (reducing power). It is a central pathway that produces important precursor metabolites: six-carbon compounds of glucose-6P and fructose-6P and three-carbon compounds of glycerone-P, glyceraldehyde-3P, glycerate-3P, phosphoenolpyruvate, and pyruvate. Acetyl-CoA, another important precursor metabolite, is produced by oxidative decarboxylation of pyruvate. When the enzyme genes of this pathway are examined in completely sequenced genomes, the reaction steps of three-carbon compounds from glycerone-P to pyruvate form a conserved core module, which is found in almost all organisms and which sometimes contains operon structures in bacterial genomes. Gluconeogenesis is a synthesis pathway of glucose from noncarbohydrate precursors. It is essentially a reversal of glycolysis with minor variations of alternative paths.

## Glycolysis (Embden-Meyerhof pathway), glucose => pyruvate (module M00001, complete in this genome)
1. alpha-D-Glucose => alpha-D-Glucose 6-phosphate. ATP + alpha-D-Glucose <=> ADP + alpha-D-Glucose 6-phosphate (R01786, EC 2.7.1.2). Catalysed by glucokinase: OLD84_10880.
2. alpha-D-Glucose 6-phosphate <=> D-Fructose 6-phosphate. Reaction R13199.
3. D-Fructose 6-phosphate => D-Fructose 1,6-bisphosphate. ATP + D-Fructose 6-phosphate <=> ADP + D-Fructose 1,6-bisphosphate (R00756, EC 2.7.1.11). Catalysed by 6-phosphofructokinase 1: pfkA (OLD84_11980).
4. D-Fructose 1,6-bisphosphate <=> Glycerone phosphate + D-Glyceraldehyde 3-phosphate (R01068, EC 4.1.2.13). Catalysed by fructose-bisphosphate aldolase, class I: OLD84_07550; fructose-bisphosphate aldolase, class II: fba (OLD84_17280).
5. Glycerone phosphate <=> D-Glyceraldehyde 3-phosphate. D-Glyceraldehyde 3-phosphate <=> Glycerone phosphate (R01015, EC 5.3.1.1). Catalysed by triosephosphate isomerase (TIM): tpiA (OLD84_12955).
6. D-Glyceraldehyde 3-phosphate <=> 3-Phospho-D-glyceroyl phosphate. D-Glyceraldehyde 3-phosphate + Orthophosphate + NAD+ <=> 3-Phospho-D-glyceroyl phosphate + NADH + H+ (R01061, EC 1.2.1.12). Catalysed by glyceraldehyde 3-phosphate dehydrogenase (phosphorylating): gap (OLD84_12965).
7. 3-Phospho-D-glyceroyl phosphate <=> 3-Phospho-D-glycerate. Reaction R01512.
8. 3-Phospho-D-glycerate <=> 2-Phospho-D-glycerate. 2-Phospho-D-glycerate <=> 3-Phospho-D-glycerate (R01518, EC 5.4.2.11, 5.4.2.12). Catalysed by 2,3-bisphosphoglycerate-dependent phosphoglycerate mutase: OLD84_09910; 2,3-bisphosphoglycerate-independent phosphoglycerate mutase: gpmI (OLD84_12950).
9. 2-Phospho-D-glycerate <=> Phosphoenolpyruvate. 2-Phospho-D-glycerate <=> Phosphoenolpyruvate + H2O (R00658, EC 4.2.1.11). Catalysed by enolase 1/2/3: eno (OLD84_12945).
10. Phosphoenolpyruvate => Pyruvate. ATP + Pyruvate <=> ADP + Phosphoenolpyruvate (R00200, EC 2.7.1.40). Catalysed by pyruvate kinase: pyk (OLD84_11975).

## Gluconeogenesis, oxaloacetate => fructose-6P (module M00003, complete in this genome)
1. Oxaloacetate => Phosphoenolpyruvate. ATP + Oxaloacetate <=> ADP + Phosphoenolpyruvate + CO2 (R00341, EC 4.1.1.49). Catalysed by phosphoenolpyruvate carboxykinase (ATP): pckA (OLD84_12355).
2. Phosphoenolpyruvate <=> 2-Phospho-D-glycerate. Reaction R00658 (eno), as in step 9 of module M00001.
3. 2-Phospho-D-glycerate <=> 3-Phospho-D-glycerate. Reaction R01518 (OLD84_09910, gpmI), as in step 8 of module M00001.
4. 3-Phospho-D-glycerate <=> 3-Phospho-D-glyceroyl phosphate. Reaction R01512.
5. 3-Phospho-D-glyceroyl phosphate <=> D-Glyceraldehyde 3-phosphate. Reaction R01061 (gap), as in step 6 of module M00001.
6. D-Glyceraldehyde 3-phosphate <=> Glycerone phosphate. Reaction R01015 (tpiA), as in step 5 of module M00001.
7. Glycerone phosphate + D-Glyceraldehyde 3-phosphate <=> D-Fructose 1,6-bisphosphate. Reaction R01068 (OLD84_07550, fba), as in step 4 of module M00001.
8. D-Fructose 1,6-bisphosphate => D-Fructose 6-phosphate. D-Fructose 1,6-bisphosphate + H2O <=> D-Fructose 6-phosphate + Orthophosphate (R00762, EC 3.1.3.11). Catalysed by fructose-1,6-bisphosphatase II: glpX (OLD84_17265).

## Pyruvate oxidation, pyruvate => acetyl-CoA (module M00307, complete in this genome)
1. Pyruvate + Thiamin diphosphate => 2-(alpha-Hydroxyethyl)thiamine diphosphate. Pyruvate + Thiamin diphosphate <=> 2-(alpha-Hydroxyethyl)thiamine diphosphate + CO2 (R00014, EC 1.2.4.1). Catalysed by pyruvate dehydrogenase E1 component subunit alpha: pdhA (OLD84_08300); pyruvate dehydrogenase E1 component subunit beta: OLD84_08305.
2. 2-(alpha-Hydroxyethyl)thiamine diphosphate + Enzyme N6-(lipoyl)lysine <=> [Dihydrolipoyllysine-residue acetyltransferase] S-acetyldihydrolipoyllysine + Thiamin diphosphate (R03270, EC 1.2.4.1). Catalysed by pyruvate dehydrogenase E1 component subunit alpha: pdhA; pyruvate dehydrogenase E1 component subunit beta: OLD84_08305.
3. [Dihydrolipoyllysine-residue acetyltransferase] S-acetyldihydrolipoyllysine <=> Acetyl-CoA + Enzyme N6-(dihydrolipoyl)lysine. Acetyl-CoA + Enzyme N6-(dihydrolipoyl)lysine <=> CoA + [Dihydrolipoyllysine-residue acetyltransferase] S-acetyldihydrolipoyllysine (R02569, EC 2.3.1.12). Catalysed by pyruvate dehydrogenase E2 component (dihydrolipoyllysine-residue acetyltransferase): OLD84_08310.
- Alternative to steps 1-3: Pyruvate => Acetyl-CoA. Pyruvate + CoA + NAD+ <=> Acetyl-CoA + CO2 + NADH + H+ (R00209, EC 1.2.1.104). Catalysed by pyruvate dehydrogenase E1 component subunit alpha: pdhA; pyruvate dehydrogenase E1 component subunit beta: OLD84_08305; dihydrolipoyl dehydrogenase: lpdA (OLD84_08315), lpdA (OLD84_10590); pyruvate dehydrogenase E2 component (dihydrolipoyllysine-residue acetyltransferase): OLD84_08310.
4. Enzyme N6-(dihydrolipoyl)lysine <=> Enzyme N6-(lipoyl)lysine. Enzyme N6-(dihydrolipoyl)lysine + NAD+ <=> Enzyme N6-(lipoyl)lysine + NADH + H+ (R07618, EC 1.8.1.4). Catalysed by dihydrolipoyl dehydrogenase: lpdA.

## Further reactions
- beta-D-Glucose => beta-D-Glucose 6-phosphate. ATP + beta-D-Glucose <=> ADP + beta-D-Glucose 6-phosphate (R01600, EC 2.7.1.2). Catalysed by glucokinase: OLD84_10880.
- Acetate => Acetyl-CoA. ATP + Acetate + CoA <=> AMP + Diphosphate + Acetyl-CoA (R00235, EC 6.2.1.1). Catalysed by acetyl-CoA synthetase: acsA (OLD84_00575), OLD84_05550, acsA (OLD84_05870), acs (OLD84_07860).
- Acetaldehyde <=> Acetate. Acetaldehyde + NAD+ + H2O <=> Acetate + NADH + H+ (R00710, EC 1.2.1.3). Catalysed by aldehyde dehydrogenase (NAD+): OLD84_03960, OLD84_06330, OLD84_10530, OLD84_14505, OLD84_14630.
- Acetaldehyde <=> Acetate. Acetaldehyde + NADP+ + H2O <=> Acetate + NADPH + H+ (R00711, EC 1.2.1.-). Catalysed by aldehyde dehydrogenase: OLD84_13465.
- Ethanol <=> Acetaldehyde. Ethanol + NADP+ <=> Acetaldehyde + NADPH + H+ (R00746, EC 1.1.1.2). Catalysed by alcohol dehydrogenase (NADP+): OLD84_03800.
- D-Glucose => alpha-D-Glucose 6-phosphate. Protein N(pi)-phospho-L-histidine + D-Glucose <=> Protein histidine + alpha-D-Glucose 6-phosphate (R02738, EC 2.7.1.199). Catalysed by glucose PTS system EIICBA or EIICB component: ptsG (OLD84_14910).
- Salicin 6-phosphate => beta-D-Glucose 6-phosphate. Salicin 6-phosphate + H2O <=> Salicyl alcohol + beta-D-Glucose 6-phosphate (R05134, EC 3.2.1.86). Catalysed by 6-phospho-beta-glucosidase: OLD84_03750, OLD84_13665; 6-phospho-beta-glucosidase: OLD84_15980.
- Arbutin 6-phosphate => beta-D-Glucose 6-phosphate. Arbutin 6-phosphate + H2O <=> Hydroquinone + beta-D-Glucose 6-phosphate (R05133, EC 3.2.1.86). Catalysed by 6-phospho-beta-glucosidase: OLD84_03750, OLD84_13665; 6-phospho-beta-glucosidase: OLD84_15980.

## Modules complete in this genome
- Glycolysis, core module involving three-carbon compounds (M00002)
- Gluconeogenesis, oxaloacetate => fructose-6P (M00003)
- Glycolysis (Embden-Meyerhof pathway), glucose => pyruvate (M00001)
- Pyruvate oxidation, pyruvate => acetyl-CoA (M00307)
